Organism: Bergeyella cardium. Proteins placed by automatic annotation (unreviewed entries).

Member: D-alanine--D-alanine ligase (EC 6.3.2.4). Genes: ddl (DBX24_07850, A0A6P1QUN0)
  2 D-alanine + ATP = D-alanyl-D-alanine + ADP + phosphate + H(+) [RHEA:11224]
Member: UDP-N-acetylmuramate dehydrogenase (EC 1.3.1.98). Genes: murB (DBX24_06605, A0A6P1QX47)
  UDP-N-acetyl-alpha-D-muramate + NADP(+) = UDP-N-acetyl-3-O-(1-carboxyvinyl)-alpha-D-glucosamine + NADPH + H(+) [RHEA:12248]
Member: glutamate racemase (EC 5.1.1.3). Genes: murI (DBX24_00855, A0A6P1QRY4)
  L-glutamate = D-glutamate [RHEA:12813]
Member: UDP-N-acetylmuramoyl-L-alanine--D-glutamate ligase (EC 6.3.2.9). Genes: murD (DBX24_03225, A0A6P1QS49)
  UDP-N-acetyl-alpha-D-muramoyl-L-alanine + D-glutamate + ATP = UDP-N-acetyl-alpha-D-muramoyl-L-alanyl-D-glutamate + ADP + phosphate + H(+) [RHEA:16429]
Member: UDP-N-acetylglucosamine 1-carboxyvinyltransferase (EC 2.5.1.7). Genes: murA (DBX24_07375, A0A6P1QXH5)
  phosphoenolpyruvate + UDP-N-acetyl-alpha-D-glucosamine = UDP-N-acetyl-3-O-(1-carboxyvinyl)-alpha-D-glucosamine + phosphate [RHEA:18681]
Member: UDP-N-acetylmuramate--L-alanine ligase (EC 6.3.2.8). Genes: murC (DBX24_03210, A0A6P1QVA4)
  UDP-N-acetyl-alpha-D-muramate + L-alanine + ATP = UDP-N-acetyl-alpha-D-muramoyl-L-alanine + ADP + phosphate + H(+) [RHEA:23372]
Member: UDP-N-acetylmuramoyl-L-alanyl-D-glutamate--2,6-diaminopimelate ligase (EC 6.3.2.13). Genes: murE (DBX24_03245, A0A6P1QW35)
  UDP-N-acetyl-alpha-D-muramoyl-L-alanyl-D-glutamate + meso-2,6-diaminopimelate + ATP = UDP-N-acetyl-alpha-D-muramoyl-L-alanyl-gamma-D-glutamyl-meso-2,6-diaminopimelate + ADP + phosphate + H(+) [RHEA:23676]
Member: peptidoglycan glycosyltransferase (EC 2.4.99.28). Genes: mtgA (DBX24_08645, A0A6P1QY62)
  [GlcNAc-(1->4)-Mur2Ac(oyl-L-Ala-gamma-D-Glu-L-Lys-D-Ala-D-Ala)](n)-di-trans,octa-cis-undecaprenyl diphosphate + beta-D-GlcNAc-(1->4)-Mur2Ac(oyl-L-Ala-gamma-D-Glu-L-Lys-D-Ala-D-Ala)-di-trans,octa-cis-undecaprenyl diphosphate = [GlcNAc-(1->4)-Mur2Ac(oyl-L-Ala-gamma-D-Glu-L-Lys-D-Ala-D-Ala)](n+1)-di-trans,octa-cis-undecaprenyl diphosphate + di-trans,octa-cis-undecaprenyl diphosphate + H(+) [RHEA:23708]
Member: UDP-N-acetylmuramoyl-tripeptide--D-alanyl-D-alanine ligase (EC 6.3.2.10). Genes: murF (DBX24_07100, A0A6P1QXD1)
  D-alanyl-D-alanine + UDP-N-acetyl-alpha-D-muramoyl-L-alanyl-gamma-D-glutamyl-meso-2,6-diaminopimelate + ATP = UDP-N-acetyl-alpha-D-muramoyl-L-alanyl-gamma-D-glutamyl-meso-2,6-diaminopimeloyl-D-alanyl-D-alanine + ADP + phosphate + H(+) [RHEA:28374]
Member: phospho-N-acetylmuramoyl-pentapeptide-transferase (EC 2.7.8.13). Genes: mraY (DBX24_03230, A0A6P1QUX1)
  UDP-N-acetyl-alpha-D-muramoyl-L-alanyl-gamma-D-glutamyl-meso-2,6-diaminopimeloyl-D-alanyl-D-alanine + di-trans,octa-cis-undecaprenyl phosphate = di-trans,octa-cis-undecaprenyl diphospho-N-acetyl-alpha-D-muramoyl-L-alanyl-D-glutamyl-meso-2,6-diaminopimeloyl-D-alanyl-D-alanine + UMP [RHEA:28386]
Member: undecaprenyldiphospho-muramoylpentapeptide beta-N-acetylglucosaminyltransferase (EC 2.4.1.227). Genes: murG (DBX24_03215, A0A6P1QW93)
  di-trans,octa-cis-undecaprenyl diphospho-N-acetyl-alpha-D-muramoyl-L-alanyl-D-glutamyl-meso-2,6-diaminopimeloyl-D-alanyl-D-alanine + UDP-N-acetyl-alpha-D-glucosamine = di-trans,octa-cis-undecaprenyl diphospho-[N-acetyl-alpha-D-glucosaminyl-(1->4)]-N-acetyl-alpha-D-muramoyl-L-alanyl-D-glutamyl-meso-2,6-diaminopimeloyl-D-alanyl-D-alanine + UDP + H(+) [RHEA:31227]

Pathway: peptidoglycan biosynthesis (cell wall biogenesis) in Bergeyella cardium.
